A KEGG organism pathway
Organism: Yoonia algicola (Prokaryotes > Bacteria > Alphaproteobacteria > Yoonia)
The steps and any description are KEGG's general ones. This genome's genes are matched to them by orthology.
Only part of this genome's gene assignments is listed here.

## Reaction sequence 1 (genes listed for only part of it)
(1) 5-Phospho-alpha-D-ribose 1-diphosphate <=> 1-(5-Phospho-D-ribosyl)-ATP. 1-(5-Phospho-D-ribosyl)-ATP + Diphosphate <=> ATP + 5-Phospho-alpha-D-ribose 1-diphosphate (R01071, EC 2.4.2.17). Catalysed by ATP phosphoribosyltransferase: hisG (AABB28_17730).
(2) 1-(5-Phospho-D-ribosyl)-ATP => Phosphoribosyl-AMP. 1-(5-Phospho-D-ribosyl)-ATP + H2O <=> Phosphoribosyl-AMP + Diphosphate (R04035, EC 3.6.1.31). Catalysed by phosphoribosyl-ATP pyrophosphohydrolase: AABB28_07965.
(3) Phosphoribosyl-AMP => 5-(5-Phospho-D-ribosylaminoformimino)-1-(5-phosphoribosyl)-imidazole-4-carboxamide. Phosphoribosyl-AMP + H2O <=> 5-(5-Phospho-D-ribosylaminoformimino)-1-(5-phosphoribosyl)-imidazole-4-carboxamide (R04037, EC 3.5.4.19). Catalysed by phosphoribosyl-AMP cyclohydrolase: hisI (AABB28_04995).
(4) 5-(5-Phospho-D-ribosylaminoformimino)-1-(5-phosphoribosyl)-imidazole-4-carboxamide <=> N-(5'-Phospho-D-1'-ribulosylformimino)-5-amino-1-(5''-phospho-D-ribosyl)-4-imidazolecarboxamide (R04640, EC 5.3.1.16). Catalysed by phosphoribosylformimino-5-aminoimidazole carboxamide ribotide isomerase: hisA (AABB28_07955).
(5) N-(5'-Phospho-D-1'-ribulosylformimino)-5-amino-1-(5''-phospho-D-ribosyl)-4-imidazolecarboxamide => D-erythro-1-(Imidazol-4-yl)glycerol 3-phosphate. N-(5'-Phospho-D-1'-ribulosylformimino)-5-amino-1-(5''-phospho-D-ribosyl)-4-imidazolecarboxamide + L-Glutamine <=> D-erythro-1-(Imidazol-4-yl)glycerol 3-phosphate + 1-(5'-Phosphoribosyl)-5-amino-4-imidazolecarboxamide + L-Glutamate (R04558, EC 4.3.2.10). Catalysed by imidazole glycerol-phosphate synthase subunit HisF: hisF (AABB28_07960); imidazole glycerol-phosphate synthase subunit HisH: hisH (AABB28_07940).
(6) D-erythro-1-(Imidazol-4-yl)glycerol 3-phosphate => 3-(Imidazol-4-yl)-2-oxopropyl phosphate. D-erythro-1-(Imidazol-4-yl)glycerol 3-phosphate <=> 3-(Imidazol-4-yl)-2-oxopropyl phosphate + H2O (R03457, EC 4.2.1.19). Catalysed by imidazoleglycerol-phosphate dehydratase: hisB (AABB28_07935).
(7) 3-(Imidazol-4-yl)-2-oxopropyl phosphate <=> L-Histidinol phosphate. L-Histidinol phosphate + 2-Oxoglutarate <=> 3-(Imidazol-4-yl)-2-oxopropyl phosphate + L-Glutamate (R03243, EC 2.6.1.9). Catalysed by histidinol-phosphate aminotransferase: hisC (AABB28_00700).
(8) L-Histidinol phosphate => L-Histidinol. Reaction R03013.
(9) L-Histidinol => L-Histidinal. L-Histidinol + NAD+ <=> L-Histidinal + NADH + H+ (R03012, EC 1.1.1.23). Catalysed by histidinol dehydrogenase: hisD (AABB28_08415).
(10) L-Histidinal => L-Histidine. L-Histidinal + H2O + NAD+ <=> L-Histidine + NADH + H+ (R01163, EC 1.1.1.23). Catalysed by histidinol dehydrogenase: hisD.

## Further reactions
* Imidazole-4-acetaldehyde => Imidazole-4-acetate. Imidazole-4-acetaldehyde + NAD+ + H2O <=> Imidazole-4-acetate + NADH + H+ (R04065, EC 1.2.1.3). Catalysed by aldehyde dehydrogenase (NAD+): AABB28_17210.

The pathway described above: Histidine metabolism - Yoonia algicola
KEGG pathway yag00340
Class: Metabolism > Amino acid metabolism
